Nicotinate and nicotinamide metabolism - Mesorhizobium japonicum MAFF 303099
KEGG pathway mlo00760
Organism: Mesorhizobium japonicum MAFF 303099 (Prokaryotes > Bacteria > Alphaproteobacteria > Mesorhizobium)
Genes are placed on KEGG's reference pathway by orthology. The organism may not use every step.
Class: Metabolism > Metabolism of cofactors and vitamins

## NAD biosynthesis, aspartate => quinolinate => NAD (module M00115, complete in this genome)
(1) L-Aspartate => Iminoaspartate. L-Aspartate + Oxygen <=> Iminoaspartate + Hydrogen peroxide (R00481, EC 1.4.3.16). Catalysed by L-aspartate oxidase: mll5834, mll9103.
(2) Iminoaspartate => Quinolinate. Quinolinate + 2 H2O + Orthophosphate <=> Iminoaspartate + Glycerone phosphate (R04292, EC 2.5.1.72). Catalysed by quinolinate synthase: mll5835, mll9104.
(3) Quinolinate => Nicotinate D-ribonucleotide. Nicotinate D-ribonucleotide + Diphosphate + CO2 <=> Quinolinate + 5-Phospho-alpha-D-ribose 1-diphosphate (R03348, EC 2.4.2.19). Catalysed by nicotinate-nucleotide pyrophosphorylase (carboxylating): mll5833, mll6272, mll9102.
(4) Nicotinate D-ribonucleotide <=> Deamino-NAD+. ATP + Nicotinate D-ribonucleotide <=> Diphosphate + Deamino-NAD+ (R03005, EC 2.7.7.18). Catalysed by nicotinate-nucleotide adenylyltransferase: mll4008.
(5) Deamino-NAD+ => NAD+. ATP + Deamino-NAD+ + Ammonia <=> AMP + Diphosphate + NAD+ (R00189, EC 6.3.1.5). Catalysed by NAD+ synthase: mll0818, mll6744.

## Further reactions
Maleic acid <=> Fumarate (R01087, EC 5.2.1.1). Catalysed by maleate isomerase: mlr7137.
Succinate semialdehyde => Succinate. Succinate semialdehyde + NAD+ + H2O <=> Succinate + NADH + H+ (R00713, EC 1.2.1.16). Catalysed by succinate-semialdehyde dehydrogenase / glutarate-semialdehyde dehydrogenase: mll1168, mll5719, mll5809, mll6153, mll7043, mlr6098.
Succinate semialdehyde => Succinate. Succinate semialdehyde + NADP+ + H2O <=> Succinate + NADPH + H+ (R00714, EC 1.2.1.16, 1.2.1.79). Catalysed by succinate-semialdehyde dehydrogenase / glutarate-semialdehyde dehydrogenase: mll1168, mll5719, mll5809, mll6153, mll7043, mlr6098.
6-Hydroxynicotinate => 6-Oxo-1,4,5,6-tetrahydronicotinate. 6-Hydroxynicotinate + Reduced ferredoxin <=> 6-Oxo-1,4,5,6-tetrahydronicotinate + Oxidized ferredoxin (R03164, EC 1.3.7.1). Catalysed by 6-hydroxynicotinate reductase: mll4879.
Nicotinate D-ribonucleotide <=> Nicotinate. Nicotinate D-ribonucleotide + Diphosphate + ADP + Orthophosphate <=> Nicotinate + 5-Phospho-alpha-D-ribose 1-diphosphate + ATP + H2O + H+ (R01724, EC 6.3.4.21). Catalysed by nicotinate phosphoribosyltransferase: mll4892.
Nicotinate D-ribonucleotide => Nicotinate D-ribonucleoside. Nicotinate D-ribonucleotide + H2O <=> Nicotinate D-ribonucleoside + Orthophosphate (R03346, EC 3.1.3.5). Catalysed by 5'/3'-nucleotidase: survival protein (mll1080); 5'-nucleotidase / UDP-sugar diphosphatase: mlr3017.
Nicotinate D-ribonucleoside <=> Nicotinate. Nicotinate D-ribonucleoside + Orthophosphate <=> Nicotinate + alpha-D-Ribose 1-phosphate + H+ (R02295, EC 2.4.2.1). Catalysed by purine-nucleoside phosphorylase: mlr3159; purine-nucleoside phosphorylase: mll0765.
Deamino-NAD+ => Nicotinate D-ribonucleotide. Deamino-NAD+ + H2O <=> AMP + Nicotinate D-ribonucleotide (R03004, EC 3.6.1.22, 3.6.1.9). Catalysed by NAD+ diphosphatase: mll5500; nucleoside triphosphate diphosphatase: mll0404.
Nicotinamide => Nicotinate. Nicotinamide + H2O <=> Nicotinate + Ammonia (R01268, EC 3.5.1.19). Catalysed by nicotinamidase/pyrazinamidase: mlr4882.
NAD+ => Nicotinamide D-ribonucleotide. NAD+ + H2O <=> AMP + Nicotinamide D-ribonucleotide (R00103, EC 3.6.1.22, 3.6.1.9). Catalysed by NAD+ diphosphatase: mll5500; nucleoside triphosphate diphosphatase: mll0404.
Nicotinamide D-ribonucleotide <=> NAD+. ATP + Nicotinamide D-ribonucleotide <=> Diphosphate + NAD+ (R00137, EC 2.7.7.18). Catalysed by nicotinate-nucleotide adenylyltransferase: mll4008.
NAD+ => NADP+. ATP + NAD+ <=> ADP + NADP+ (R00104, EC 2.7.1.23). Catalysed by NAD+ kinase: mll0225.
NAD+ <=> NADP+. NADPH + NAD+ <=> NADP+ + NADH (R00112, EC 1.6.1.1). Catalysed by NAD(P) transhydrogenase: mlr8366.
NAD+ <=> NADP+. NADPH + NAD+ + H+ <=> NADP+ + NADH + H+ (R13176, EC 7.1.1.1). Catalysed by proton-translocating NAD(P)+ transhydrogenase subunit alpha: mlr5181, mlr5183; proton-translocating NAD(P)+ transhydrogenase subunit beta: mlr5184.
Nicotinamide D-ribonucleotide => Nicotinate D-ribonucleotide. Nicotinamide D-ribonucleotide + H2O <=> Nicotinate D-ribonucleotide + Ammonia (R02322, EC 3.5.1.42). Catalysed by nicotinamide-nucleotide amidase: mll0394.
Nicotinamide D-ribonucleotide => Nicotinamide-beta-riboside. Nicotinamide D-ribonucleotide + H2O <=> Nicotinamide-beta-riboside + Orthophosphate (R02323, EC 3.1.3.5). Catalysed by 5'/3'-nucleotidase: survival protein; 5'-nucleotidase / UDP-sugar diphosphatase: mlr3017.
Nicotinamide-beta-riboside <=> Nicotinamide. Nicotinamide-beta-riboside + Orthophosphate <=> Nicotinamide + alpha-D-Ribose 1-phosphate (R02294, EC 2.4.2.1). Catalysed by purine-nucleoside phosphorylase: mlr3159; purine-nucleoside phosphorylase: mll0765.

## Modules complete in this genome
NAD biosynthesis, aspartate => quinolinate => NAD (M00115)
